D-alanine biosynthesis in Boseongicola aestuarii

Class: Amino-acid biosynthesis. Proteins placed by automatic annotation (unreviewed entries).

Sub-pathway: D-alanine from L-alanine
Step 1 of 1: alanine racemase (EC 5.1.1.1). Genes: alr (BOA8489_02501, A0A238J191)
  L-alanine = D-alanine [RHEA:20249]
